Carbohydrate metabolism > sucrose metabolism > biosynthesis > sucrose-phosphate phosphatase
Olea europaea, MapMan bin assignment (PLAZA 5.0)

Identifier: 3.1.2.8
Parent bin: Carbohydrate metabolism > sucrose metabolism > biosynthesis

Genes assigned to this bin (3):
- Oeu035661.1
- Oeu058127.3
- Oeu044709.1
